# Lipoic acid metabolism - Stakelama tenebrarum
KEGG pathway spzr00785
Organism: Stakelama tenebrarum (Prokaryotes > Bacteria > Alphaproteobacteria > Stakelama)
The steps and any description are KEGG's general ones. This genome's genes are matched to them by orthology.
Class: Metabolism > Metabolism of cofactors and vitamins

## Pyruvate oxidation, pyruvate => acetyl-CoA (module M00307, complete in this genome)
Step 1: Pyruvate + Thiamin diphosphate => 2-(alpha-Hydroxyethyl)thiamine diphosphate. Pyruvate + Thiamin diphosphate <=> 2-(alpha-Hydroxyethyl)thiamine diphosphate + CO2 (R00014, EC 1.2.4.1). Catalysed by pyruvate dehydrogenase E1 component subunit alpha: pdhA (G5C33_12190); pyruvate dehydrogenase E1 component subunit beta: G5C33_12185.
Step 2: 2-(alpha-Hydroxyethyl)thiamine diphosphate + Enzyme N6-(lipoyl)lysine <=> [Dihydrolipoyllysine-residue acetyltransferase] S-acetyldihydrolipoyllysine + Thiamin diphosphate (R03270, EC 1.2.4.1). Catalysed by pyruvate dehydrogenase E1 component subunit alpha: pdhA; pyruvate dehydrogenase E1 component subunit beta: G5C33_12185.
Step 3: [Dihydrolipoyllysine-residue acetyltransferase] S-acetyldihydrolipoyllysine => Acetyl-CoA + Enzyme N6-(dihydrolipoyl)lysine. Acetyl-CoA + Enzyme N6-(dihydrolipoyl)lysine <=> CoA + [Dihydrolipoyllysine-residue acetyltransferase] S-acetyldihydrolipoyllysine (R02569, EC 2.3.1.12). Catalysed by pyruvate dehydrogenase E2 component (dihydrolipoyllysine-residue acetyltransferase): G5C33_16880.
- Alternative to steps 1-3: Pyruvate => Acetyl-CoA. Pyruvate + CoA + NAD+ <=> Acetyl-CoA + CO2 + NADH + H+ (R00209, EC 1.2.1.104). Catalysed by pyruvate dehydrogenase E1 component subunit alpha: pdhA; pyruvate dehydrogenase E1 component subunit beta: G5C33_12185; dihydrolipoyl dehydrogenase: G5C33_10540, lpdA (G5C33_16835), lpdA (G5C33_17950); pyruvate dehydrogenase E2 component (dihydrolipoyllysine-residue acetyltransferase): G5C33_16880.
Step 4: Enzyme N6-(dihydrolipoyl)lysine <=> Enzyme N6-(lipoyl)lysine. Enzyme N6-(dihydrolipoyl)lysine + NAD+ <=> Enzyme N6-(lipoyl)lysine + NADH + H+ (R07618, EC 1.8.1.4). Catalysed by dihydrolipoyl dehydrogenase: G5C33_10540, lpdA.

## Lipoic acid biosynthesis, plants and bacteria, octanoyl-ACP => dihydrolipoyl-E2/H (module M00881, complete in this genome)
Step 1: Octanoyl-[acp] => [Lipoyl-carrier protein E2]-N6-octanoyl-L-lysine. Octanoyl-[acp] + Lipoyl-carrier protein E2 <=> [Lipoyl-carrier protein E2]-N6-octanoyl-L-lysine + Acyl-carrier protein (R12427, EC 2.3.1.181). Catalysed by lipoyl(octanoyl) transferase: lipB (G5C33_04505).
Step 2: [Lipoyl-carrier protein E2]-N6-octanoyl-L-lysine => Enzyme N6-(dihydrolipoyl)lysine. [Lipoyl-carrier protein E2]-N6-octanoyl-L-lysine + [Fe-S] cluster scaffold protein carrying a [4Fe-4S]2+ cluster + 2 S-Adenosyl-L-methionine + 2 Reduced [2Fe-2S] ferredoxin + 8 H+ <=> Enzyme N6-(dihydrolipoyl)lysine + [Fe-S] cluster scaffold protein + 2 Hydrogen sulfide + 4 Fe2+ + 2 L-Methionine + 2 5'-Deoxyadenosine + 2 Oxidized [2Fe-2S] ferredoxin (R12423, EC 2.8.1.8). Catalysed by lipoyl synthase: lipA (G5C33_11325).
Step 3: From the substrate of step 1: Octanoyl-[acp] => [Glycine cleavage system H]-N6-octanoyl-L-lysine. Octanoyl-[acp] + Glycine cleavage system H <=> [Glycine cleavage system H]-N6-octanoyl-L-lysine + Acyl-carrier protein (R12428, EC 2.3.1.181). Catalysed by lipoyl(octanoyl) transferase: lipB.
Step 4: [Glycine cleavage system H]-N6-octanoyl-L-lysine => Dihydrolipoylprotein. [Glycine cleavage system H]-N6-octanoyl-L-lysine + [Fe-S] cluster scaffold protein carrying a [4Fe-4S]2+ cluster + 2 S-Adenosyl-L-methionine + 2 Reduced [2Fe-2S] ferredoxin + 8 H+ <=> Dihydrolipoylprotein + [Fe-S] cluster scaffold protein + 2 Hydrogen sulfide + 4 Fe2+ + 2 L-Methionine + 2 5'-Deoxyadenosine + 2 Oxidized [2Fe-2S] ferredoxin (R12424, EC 2.8.1.8). Catalysed by lipoyl synthase: lipA.

## Glycine cleavage system (module M00621, complete in this genome)
Step 1: Glycine + Lipoylprotein <=> [Protein]-S8-aminomethyldihydrolipoyllysine + CO2 (R03425, EC 1.4.4.2). Catalysed by glycine cleavage system P protein (glycine dehydrogenase) subunit 1: G5C33_04715; glycine cleavage system P protein (glycine dehydrogenase) subunit 2: G5C33_04720.
Step 2: [Protein]-S8-aminomethyldihydrolipoyllysine + Tetrahydrofolate <=> Dihydrolipoylprotein + 5,10-Methylenetetrahydrofolate + Ammonia (R04125, EC 2.1.2.10). Catalysed by glycine cleavage system T protein (aminomethyltransferase): gcvT (G5C33_04705).
Step 3: Dihydrolipoylprotein <=> Lipoylprotein. Dihydrolipoylprotein + NAD+ <=> Lipoylprotein + NADH + H+ (R03815, EC 1.8.1.4). Catalysed by dihydrolipoyl dehydrogenase: G5C33_10540, lpdA.
Step 4: From the substrate of step 2: Glycine + Tetrahydrofolate => Ammonia + 5,10-Methylenetetrahydrofolate. Glycine + Tetrahydrofolate + NAD+ <=> 5,10-Methylenetetrahydrofolate + Ammonia + CO2 + NADH + H+ (R01221, EC 1.4.1.27). Catalysed by glycine cleavage system P protein (glycine dehydrogenase) subunit 1: G5C33_04715; glycine cleavage system P protein (glycine dehydrogenase) subunit 2: G5C33_04720; dihydrolipoyl dehydrogenase: G5C33_10540, lpdA; glycine cleavage system T protein (aminomethyltransferase): gcvT; glycine cleavage system H protein: gcvH (G5C33_04710).

## Further reactions
- Links Enzyme N6-(dihydrolipoyl)lysine + 2-Methylpropanoyl-CoA and [Dihydrolipoyllysine-residue (2-methylpropanoyl)transferase] S-(2-methylpropanoyl)dihydrolipoyllysine. 2-Methylpropanoyl-CoA + Enzyme N6-(dihydrolipoyl)lysine <=> CoA + [Dihydrolipoyllysine-residue (2-methylpropanoyl)transferase] S-(2-methylpropanoyl)dihydrolipoyllysine (R02662, EC 2.3.1.168). Catalysed by 2-oxoisovalerate dehydrogenase E2 component (dihydrolipoyl transacylase): G5C33_03375.
- Links Enzyme N6-(dihydrolipoyl)lysine + (S)-2-Methylbutanoyl-CoA and [Dihydrolipoyllysine-residue (2-methylpropanoyl)transferase] S-(2-methylbutanoyl)dihydrolipoyllysine. (S)-2-Methylbutanoyl-CoA + Enzyme N6-(dihydrolipoyl)lysine <=> CoA + [Dihydrolipoyllysine-residue (2-methylpropanoyl)transferase] S-(2-methylbutanoyl)dihydrolipoyllysine (R03174, EC 2.3.1.168). Catalysed by 2-oxoisovalerate dehydrogenase E2 component (dihydrolipoyl transacylase): G5C33_03375.
- Links Enzyme N6-(dihydrolipoyl)lysine + 3-Methylbutanoyl-CoA and [Dihydrolipoyllysine-residue (2-methylpropanoyl)transferase] S-(3-methylbutanoyl)dihydrolipoyllysine. 3-Methylbutanoyl-CoA + Enzyme N6-(dihydrolipoyl)lysine <=> CoA + [Dihydrolipoyllysine-residue (2-methylpropanoyl)transferase] S-(3-methylbutanoyl)dihydrolipoyllysine (R04097, EC 2.3.1.168). Catalysed by 2-oxoisovalerate dehydrogenase E2 component (dihydrolipoyl transacylase): G5C33_03375.
- 2-Oxoglutarate + Thiamin diphosphate => 3-Carboxy-1-hydroxypropyl-ThPP. 2-Oxoglutarate + Thiamin diphosphate <=> 3-Carboxy-1-hydroxypropyl-ThPP + CO2 (R00621, EC 1.2.4.2). Catalysed by 2-oxoglutarate dehydrogenase E1 component: G5C33_17960.
- 3-Carboxy-1-hydroxypropyl-ThPP + Enzyme N6-(lipoyl)lysine <=> [Dihydrolipoyllysine-residue succinyltransferase] S-succinyldihydrolipoyllysine + Thiamin diphosphate (R03316, EC 1.2.4.2). Catalysed by 2-oxoglutarate dehydrogenase E1 component: G5C33_17960.
- Links Thiamin diphosphate + 3-Methyl-2-oxobutanoic acid and 2-Methyl-1-hydroxypropyl-ThPP. 3-Methyl-2-oxobutanoic acid + Thiamin diphosphate <=> 2-Methyl-1-hydroxypropyl-ThPP + CO2 (R07599, EC 1.2.4.4). Catalysed by 2-oxoisovalerate dehydrogenase E1 component subunit alpha: G5C33_03360; 2-oxoisovalerate dehydrogenase E1 component subunit beta: G5C33_03370.
- Links 2-Methyl-1-hydroxypropyl-ThPP + Enzyme N6-(lipoyl)lysine and Thiamin diphosphate + [Dihydrolipoyllysine-residue (2-methylpropanoyl)transferase] S-(2-methylpropanoyl)dihydrolipoyllysine. 2-Methyl-1-hydroxypropyl-ThPP + Enzyme N6-(lipoyl)lysine <=> [Dihydrolipoyllysine-residue (2-methylpropanoyl)transferase] S-(2-methylpropanoyl)dihydrolipoyllysine + Thiamin diphosphate (R07600, EC 1.2.4.4). Catalysed by 2-oxoisovalerate dehydrogenase E1 component subunit alpha: G5C33_03360; 2-oxoisovalerate dehydrogenase E1 component subunit beta: G5C33_03370.
- Links Thiamin diphosphate + 4-Methyl-2-oxopentanoate and 3-Methyl-1-hydroxybutyl-ThPP. 4-Methyl-2-oxopentanoate + Thiamin diphosphate <=> 3-Methyl-1-hydroxybutyl-ThPP + CO2 (R07601, EC 1.2.4.4). Catalysed by 2-oxoisovalerate dehydrogenase E1 component subunit alpha: G5C33_03360; 2-oxoisovalerate dehydrogenase E1 component subunit beta: G5C33_03370.
- Links 3-Methyl-1-hydroxybutyl-ThPP + Enzyme N6-(lipoyl)lysine and Thiamin diphosphate + [Dihydrolipoyllysine-residue (2-methylpropanoyl)transferase] S-(3-methylbutanoyl)dihydrolipoyllysine. 3-Methyl-1-hydroxybutyl-ThPP + Enzyme N6-(lipoyl)lysine <=> [Dihydrolipoyllysine-residue (2-methylpropanoyl)transferase] S-(3-methylbutanoyl)dihydrolipoyllysine + Thiamin diphosphate (R07602, EC 1.2.4.4). Catalysed by 2-oxoisovalerate dehydrogenase E1 component subunit alpha: G5C33_03360; 2-oxoisovalerate dehydrogenase E1 component subunit beta: G5C33_03370.
- Links Thiamin diphosphate + (S)-3-Methyl-2-oxopentanoic acid and 2-Methyl-1-hydroxybutyl-ThPP. (S)-3-Methyl-2-oxopentanoic acid + Thiamin diphosphate <=> 2-Methyl-1-hydroxybutyl-ThPP + CO2 (R07603, EC 1.2.4.4). Catalysed by 2-oxoisovalerate dehydrogenase E1 component subunit alpha: G5C33_03360; 2-oxoisovalerate dehydrogenase E1 component subunit beta: G5C33_03370.
- Links 2-Methyl-1-hydroxybutyl-ThPP + Enzyme N6-(lipoyl)lysine and Thiamin diphosphate + [Dihydrolipoyllysine-residue (2-methylpropanoyl)transferase] S-(2-methylbutanoyl)dihydrolipoyllysine. 2-Methyl-1-hydroxybutyl-ThPP + Enzyme N6-(lipoyl)lysine <=> [Dihydrolipoyllysine-residue (2-methylpropanoyl)transferase] S-(2-methylbutanoyl)dihydrolipoyllysine + Thiamin diphosphate (R07604, EC 1.2.4.4). Catalysed by 2-oxoisovalerate dehydrogenase E1 component subunit alpha: G5C33_03360; 2-oxoisovalerate dehydrogenase E1 component subunit beta: G5C33_03370.
- [Dihydrolipoyllysine-residue succinyltransferase] S-glutaryldihydrolipoyllysine => Enzyme N6-(dihydrolipoyl)lysine + Glutaryl-CoA. Glutaryl-CoA + Enzyme N6-(dihydrolipoyl)lysine <=> CoA + [Dihydrolipoyllysine-residue succinyltransferase] S-glutaryldihydrolipoyllysine (R02571, EC 2.3.1.61). Catalysed by 2-oxoglutarate dehydrogenase E2 component (dihydrolipoamide succinyltransferase): odhB (G5C33_17955).
- [Dihydrolipoyllysine-residue succinyltransferase] S-succinyldihydrolipoyllysine => Succinyl-CoA + Enzyme N6-(dihydrolipoyl)lysine. Succinyl-CoA + Enzyme N6-(dihydrolipoyl)lysine <=> CoA + [Dihydrolipoyllysine-residue succinyltransferase] S-succinyldihydrolipoyllysine (R02570, EC 2.3.1.61). Catalysed by 2-oxoglutarate dehydrogenase E2 component (dihydrolipoamide succinyltransferase): odhB.

## Modules complete in this genome
- Glycine cleavage system (M00621)
- Pyruvate oxidation, pyruvate => acetyl-CoA (M00307)
- Lipoic acid biosynthesis, plants and bacteria, octanoyl-ACP => dihydrolipoyl-E2/H (M00881)
